Organism: Sequoiadendron giganteum
Source: MapMan bin assignment (PLAZA 5.0)

Genes assigned to this bin (16):
SEGI_02115, SEGI_03856, SEGI_04604, SEGI_06828, SEGI_08794, SEGI_09207, SEGI_10097, SEGI_13054, SEGI_22307, SEGI_24886, SEGI_29041, SEGI_30697, SEGI_33084, SEGI_39349, SEGI_39476, SEGI_40558

MapMan bin: Cell wall organisation > lignin > monolignol biosynthesis > cinnamoyl-CoA reductase (CCR)
Identifier: 21.6.1.5
Parent bin: Cell wall organisation > lignin > monolignol biosynthesis
